A KEGG organism pathway
Organism: Brachybacterium sp. SGAir0954 (Prokaryotes > Bacteria > Actinomycetota > Brachybacterium)
Genes are placed on KEGG's reference pathway by orthology. The organism may not use every step.

## Genes
  C1N80_09760: ribonuclease E/G [K08300; EC 3.1.26.12]
  C1N80_12200: phosphopyruvate hydratase [K01689; EC 4.2.1.11]
  C1N80_13630: polyribonucleotide nucleotidyltransferase [K00962; EC 2.7.7.8]
  C1N80_11905: ATP-dependent RNA helicase [K05592; EC 5.6.2.7]
  C1N80_09410: recombinase RecQ [K03654; EC 5.6.2.4]
  recQ (C1N80_09820): DNA helicase RecQ [K03654; EC 5.6.2.4]
  C1N80_09200: transcription termination factor Rho [K03628]
  C1N80_13585: RNase J family beta-CASP ribonuclease [K12574; EC 3.1.-.-]
  C1N80_12880: molecular chaperone DnaK [K04043]
  groL (C1N80_14985): chaperonin GroEL [K04077; EC 5.6.1.7]
  groL (C1N80_14600): chaperonin GroEL [K04077; EC 5.6.1.7]
  ppk2 (C1N80_06915): polyphosphate kinase 2 [K22468; EC 2.7.4.34]
  C1N80_02865: CCA tRNA nucleotidyltransferase [K00970; EC 2.7.7.19]

The pathway described above: RNA degradation - Brachybacterium sp. SGAir0954
KEGG pathway brr03018
Class: Genetic Information Processing > Folding, sorting and degradation
